phosphatidylglycerol biosynthesis II (non-plastidic)

Organism: Saccharum spontaneum
Source: WildsugarcaneCyc enzyme list, placed on PMN pathways by enzyme name (computationally predicted pathway/genome database)

Identifier: PWY4FS-8
Pathway class: Phosphatidylglycerol Biosynthesis
Sub-pathways: CDP-diacylglycerol biosynthesis I
Evidence in the reference record: computational

Summary (from the reference record of this pathway):
The biosynthesis of phosphatidylglycerol occurs at three subcellular locations, chloroplast, mitochondrion and ER. The chloroplastidic pathway (phosphatidylglycerol biosynthesis I (plastidic)) utilizes acyl-ACP as the acyl-donor [PMID 16774646], whereas the non-chloroplastidic pathway (depicted here) uses acyl-CoA as the acyl-donor.

Reactions in order:
[CDP-diacylglycerol biosynthesis I]
1. glycerone phosphate + NAD(P)H + H+ => sn-glycerol 3-phosphate + NAD(P)+ (EC 1.1.1.94; GLYC3PDEHYDROGBIOSYN-RXN)
   no enzyme is linked to this step in the database
2. an acyl-CoA + sn-glycerol 3-phosphate => a 2-lysophosphatidate + coenzyme A (EC 2.3.1.15; RXN-1381)
   enzyme: acyl-CoA:sn-glycerol-3-phosphate 1-O-acyltransferase, encoded by SSPON.01G0015340-2C, SSPON.01G0044770-2C, SSPON.03G0010710-1A, SSPON.01G0003820-3D, SSPON.03G0015670-1A, SSPON.04G0021260-3D, SSPON.03G0017620-1A, SSPON.01G0015340-3D, SSPON.01G0044770-3D, SSPON.01G0061330-1D, SSPON.01G0061330-1P, SSPON.01G0047930-2D, SSPON.01G0003820-2B, SSPON.02G0006470-1A, SSPON.03G0010710-2B, SSPON.06G0018610-4D, SSPON.07G0004000-1A, SSPON.07G0006430-1A, SSPON.03G0015670-2B, SSPON.01G0041270-1B, SSPON.03G0017620-2B, SSPON.01G0044770-1B, SSPON.07G0004000-2B, SSPON.07G0006430-2B, SSPON.02G0028700-1A, SSPON.07G0023290-1B, SSPON.07G0023390-1B, SSPON.01G0047930-1T, SSPON.07G0023390-2C, SSPON.02G0035310-1B, SSPON.01G0044770-1P, SSPON.07G0004000-3D, SSPON.07G0006430-3D, SSPON.03G0015670-3C, SSPON.03G0017620-3C, SSPON.02G0028700-2B, SSPON.02G0043830-1B, SSPON.02G0043850-1B, SSPON.06G0018610-1A, SSPON.02G0035310-2C, SSPON.06G0024220-1B, SSPON.06G0018610-2B, SSPON.06G0024220-2C, SSPON.06G0018610-3C, SSPON.01G0003820-1A, SSPON.02G0006470-2D, SSPON.02G0035310-1P, SSPON.02G0035310-3D, SSPON.01G0015340-1A, SSPON.02G0028700-1T, SSPON.02G0028700-3D
3. an acyl-CoA + a 2-lysophosphatidate => a phosphatidate + coenzyme A (EC 2.3.1.51; RXN-1623)
   enzyme: acyl-CoA:1-acyl-sn-glycerol-3-phosphate 2-O-acyltransferase, encoded by SSPON.02G0054830-2D, SSPON.02G0059910-1D, SSPON.03G0005310-1A, SSPON.03G0005310-1P, SSPON.01G0044190-2C, SSPON.05G0003040-1A, SSPON.01G0044190-3D, SSPON.03G0005310-2B, SSPON.02G0009930-1A, SSPON.06G0017590-2D, SSPON.05G0003040-2B, SSPON.07G0004710-1A, SSPON.01G0044190-1B, SSPON.07G0004710-1P, SSPON.07G0004710-2B, SSPON.07G0004710-3C, SSPON.02G0009930-2B, SSPON.07G0004710-4D, SSPON.07G0035630-1D, SSPON.06G0017590-1A, SSPON.03G0005310-3D, SSPON.02G0009930-3C, SSPON.06G0031770-1C, SSPON.02G0054830-1C, SSPON.02G0009930-4D
4. CTP + a phosphatidate + H+ => a CDP-diacylglycerol + diphosphate (EC 2.7.7.41; CDPDIGLYSYN-RXN)
   enzyme: CTP:phosphatidate cytidyltransferase, encoded by SSPON.04G0037770-1D, SSPON.03G0020340-1A, SSPON.06G0015260-3D, SSPON.02G0016730-1A, SSPON.03G0020340-2B, SSPON.02G0016730-2B, SSPON.03G0020340-3C, SSPON.06G0015260-1A, SSPON.02G0016730-3C, SSPON.06G0015260-2C, SSPON.02G0016730-4D
5. a CDP-diacylglycerol + sn-glycerol 3-phosphate => CMP + a phosphatidylglycerophosphate + H+ (EC 2.7.8.5; PHOSPHAGLYPSYN-RXN)
   enzyme: phosphatidylglycerophosphate synthase, encoded by SSPON.03G0040530-1C
6. a phosphatidylglycerophosphate + H2O => a phosphatidylglycerol + phosphate (EC 3.1.3.27; PGPPHOSPHA-RXN)
   enzyme: phosphatidylglycerophosphatase, encoded by SSPON.03G0045710-1D

Genes (89): SSPON.01G0015340-2C, SSPON.01G0044770-2C, SSPON.03G0010710-1A, SSPON.01G0003820-3D, SSPON.03G0015670-1A, SSPON.04G0021260-3D, SSPON.03G0017620-1A, SSPON.01G0015340-3D, SSPON.01G0044770-3D, SSPON.01G0061330-1D, SSPON.01G0061330-1P, SSPON.01G0047930-2D, SSPON.01G0003820-2B, SSPON.02G0006470-1A, SSPON.03G0010710-2B, SSPON.06G0018610-4D, SSPON.07G0004000-1A, SSPON.07G0006430-1A, SSPON.03G0015670-2B, SSPON.01G0041270-1B, SSPON.03G0017620-2B, SSPON.01G0044770-1B, SSPON.07G0004000-2B, SSPON.07G0006430-2B, SSPON.02G0028700-1A, SSPON.07G0023290-1B, SSPON.07G0023390-1B, SSPON.01G0047930-1T, SSPON.07G0023390-2C, SSPON.02G0035310-1B, SSPON.01G0044770-1P, SSPON.07G0004000-3D, SSPON.07G0006430-3D, SSPON.03G0015670-3C, SSPON.03G0017620-3C, SSPON.02G0028700-2B, SSPON.02G0043830-1B, SSPON.02G0043850-1B, SSPON.06G0018610-1A, SSPON.02G0035310-2C, SSPON.06G0024220-1B, SSPON.06G0018610-2B, SSPON.06G0024220-2C, SSPON.06G0018610-3C, SSPON.01G0003820-1A, SSPON.02G0006470-2D, SSPON.02G0035310-1P, SSPON.02G0035310-3D, SSPON.01G0015340-1A, SSPON.02G0028700-1T, SSPON.02G0028700-3D, SSPON.02G0054830-2D, SSPON.02G0059910-1D, SSPON.03G0005310-1A, SSPON.03G0005310-1P, SSPON.01G0044190-2C, SSPON.05G0003040-1A, SSPON.01G0044190-3D, SSPON.03G0005310-2B, SSPON.02G0009930-1A, SSPON.06G0017590-2D, SSPON.05G0003040-2B, SSPON.07G0004710-1A, SSPON.01G0044190-1B, SSPON.07G0004710-1P, SSPON.07G0004710-2B, SSPON.07G0004710-3C, SSPON.02G0009930-2B, SSPON.07G0004710-4D, SSPON.07G0035630-1D, SSPON.06G0017590-1A, SSPON.03G0005310-3D, SSPON.02G0009930-3C, SSPON.06G0031770-1C, SSPON.02G0054830-1C, SSPON.02G0009930-4D, SSPON.04G0037770-1D, SSPON.03G0020340-1A, SSPON.06G0015260-3D, SSPON.02G0016730-1A, SSPON.03G0020340-2B, SSPON.02G0016730-2B, SSPON.03G0020340-3C, SSPON.06G0015260-1A, SSPON.02G0016730-3C, SSPON.06G0015260-2C, SSPON.02G0016730-4D, SSPON.03G0040530-1C, SSPON.03G0045710-1D
